Malonyl-CoA biosynthesis in Filobasidium floriforme

Class: Lipid metabolism. Proteins placed by automatic annotation (unreviewed entries).

Sub-pathway: malonyl-CoA from acetyl-CoA
Step 1 of 1: biotin carboxylase (EC 6.3.4.14); acetyl-CoA carboxylase (EC 6.4.1.2). Genes: FFLO_04804 (A0A8K0NM05)
  N(6)-biotinyl-L-lysyl-[protein] + hydrogencarbonate + ATP = N(6)-carboxybiotinyl-L-lysyl-[protein] + ADP + phosphate + H(+) [RHEA:13501]
  hydrogencarbonate + acetyl-CoA + ATP = malonyl-CoA + ADP + phosphate + H(+) [RHEA:11308]
